Protein translocation > peroxisome > importomer translocation system > receptor export system > Pex1-Pex6 subcomplex > component Pex6
Lotus japonicus, MapMan bin assignment (PLAZA 5.0)

Identifier: 23.4.1.5.1.2
Parent bin: Protein translocation > peroxisome > importomer translocation system > receptor export system > Pex1-Pex6 subcomplex

Genes assigned to this bin (1):
- Lj1g0003563
